MapMan bin: Photosynthesis > photophosphorylation > chlororespiration > NADH dehydrogenase-like (NDH) complex > assembly and maintenance > assembly factor (CRR42)
Species: Cucumis sativus
Database: MapMan bin assignment (MapMan store resource 536)
Identifier: 1.1.8.1.6.9
Parent bin: Photosynthesis > photophosphorylation > chlororespiration > NADH dehydrogenase-like (NDH) complex > assembly and maintenance

Genes assigned to this bin (1):
- csav3_4g023270
